Organism: Metapseudomonas lalkuanensis. Proteins placed by automatic annotation (unreviewed entries).

Sub-pathway: iminoaspartate from L-aspartate (oxidase route)
Step 1 of 1: L-aspartate oxidase (EC 1.4.3.16). Genes: nadB (FXN65_07315, A0A5J6QGN3)
  L-aspartate + O2 = iminosuccinate + H2O2 [RHEA:25876]

Sub-pathway: nicotinate D-ribonucleotide from nicotinate
Step 1 of 1: nicotinate phosphoribosyltransferase (EC 6.3.4.21). Genes: pncB (FXN65_07000, A0A5J6QH65)
  5-phospho-alpha-D-ribose 1-diphosphate + nicotinate + ATP + H2O = nicotinate beta-D-ribonucleotide + ADP + phosphate + diphosphate [RHEA:36163]

Sub-pathway: deamido-NAD(+) from nicotinate D-ribonucleotide
Step 1 of 1: nicotinate-nucleotide adenylyltransferase (EC 2.7.7.18). Genes: nadD (FXN65_03610, A0A5J6QFE8)
  nicotinate beta-D-ribonucleotide + ATP + H(+) = deamido-NAD(+) + diphosphate [RHEA:22860]

Sub-pathway: NAD(+) from deamido-NAD(+) (L-Gln route)
Step 1 of 1: NAD(+) synthase (glutamine-hydrolyzing) (EC 6.3.5.1). Genes: nadE (FXN65_04340, A0A5J6QFT1)
  deamido-NAD(+) + L-glutamine + ATP + H2O = L-glutamate + AMP + diphosphate + NAD(+) + H(+) [RHEA:24384]

Sub-pathway: NAD(+) from deamido-NAD(+) (ammonia route)
Step 1 of 1: NAD(+) synthase (EC 6.3.1.5). Genes: nadE (FXN65_06995, A0A5J6QLW7)
  deamido-NAD(+) + NH4(+) + ATP = AMP + diphosphate + NAD(+) + H(+) [RHEA:21188]

Sub-pathway: quinolinate from iminoaspartate
Step 1 of 1: quinolinate synthase (EC 2.5.1.72). Genes: nadA (FXN65_21360, A0A5J6QUI5)
  iminosuccinate + dihydroxyacetone phosphate = quinolinate + phosphate + 2 H2O + H(+) [RHEA:25888]

Not placed at a step:
Other members. Genes: FXN65_04475 (A0A5J6QFU9)

Pathway: NAD(+) biosynthesis (cofactor biosynthesis) in Metapseudomonas lalkuanensis.
